Organism: Paenibacillus rhizovicinus. Proteins placed by automatic annotation (unreviewed entries).

Sub-pathway: 2-oxobutanoate from L-threonine
Step 1 of 1: threonine ammonia-lyase (EC 4.3.1.19). Genes: ilvA (GZH47_12525, A0A6C0P107)
  L-threonine = 2-oxobutanoate + NH4(+) [RHEA:22108]

Sub-pathway: 2-oxobutanoate from pyruvate
Step 1 of 3: (R)-citramalate synthase (EC 2.3.3.21). Genes: GZH47_27870 (A0A6C0P781)
  pyruvate + acetyl-CoA + H2O = (3R)-citramalate + CoA + H(+) [RHEA:19045]

Sub-pathway: L-isoleucine from 2-oxobutanoate
Step 1 of 4: acetolactate synthase (EC 2.2.1.6). Genes: ilvB (GZH47_11475, A0A6C0NZ57), ilvB (GZH47_22510, A0A6C0P441), ilvN (GZH47_22515, A0A6C0P474)
  2 pyruvate + H(+) = (2S)-2-acetolactate + CO2 [RHEA:25249]
Step 2 of 4: ketol-acid reductoisomerase (NADP(+)) (EC 1.1.1.86); ketol-acid reductoisomerase [NAD(P)(+)] (EC 1.1.1.383). Genes: ilvC (GZH47_22520, A0A6C0P410)
  (2R)-2,3-dihydroxy-3-methylbutanoate + NADP(+) = (2S)-2-acetolactate + NADPH + H(+) [RHEA:22068]
  (2R,3R)-2,3-dihydroxy-3-methylpentanoate + NADP(+) = (S)-2-ethyl-2-hydroxy-3-oxobutanoate + NADPH + H(+) [RHEA:13493]
Step 3 of 4: dihydroxy-acid dehydratase (EC 4.2.1.9). Genes: ilvD (GZH47_06745, A0A6C0NWN0)
  (2R,3R)-2,3-dihydroxy-3-methylpentanoate = (S)-3-methyl-2-oxopentanoate + H2O [RHEA:27694]
  (2R)-2,3-dihydroxy-3-methylbutanoate = 3-methyl-2-oxobutanoate + H2O [RHEA:24809]
Step 4 of 4: branched-chain-amino-acid transaminase (EC 2.6.1.42). Genes: GZH47_02910 (A0A6C0NVX6)
  L-leucine + 2-oxoglutarate = 4-methyl-2-oxopentanoate + L-glutamate [RHEA:18321]
  L-valine + 2-oxoglutarate = 3-methyl-2-oxobutanoate + L-glutamate [RHEA:24813]
  L-isoleucine + 2-oxoglutarate = (S)-3-methyl-2-oxopentanoate + L-glutamate [RHEA:24801]

Pathway: L-isoleucine biosynthesis (amino-acid biosynthesis) in Paenibacillus rhizovicinus.
